# Pentose phosphate pathway - Secondary endosymbiont of Ctenarytaina eucalypti
KEGG pathway sect00030
Organism: Secondary endosymbiont of Ctenarytaina eucalypti (Prokaryotes > Bacteria > Enterobacteria > unclassified aphid symbionts)
Genes are placed on KEGG's reference pathway by orthology. The organism may not use every step.
Class: Metabolism > Carbohydrate metabolism

[Pentose phosphate pathway (Pentose phosphate cycle) (module M00004, complete in this genome)]
1) beta-D-Glucose 6-phosphate => D-Glucono-1,5-lactone 6-phosphate. beta-D-Glucose 6-phosphate + NADP+ <=> D-Glucono-1,5-lactone 6-phosphate + NADPH + H+ (R02736, EC 1.1.1.363, 1.1.1.49). Catalysed by glucose-6-phosphate 1-dehydrogenase: A359_07860. Alternatively: beta-D-Glucose 6-phosphate + NAD+ <=> D-Glucono-1,5-lactone 6-phosphate + NADH + H+ (R10907, EC 1.1.1.363). Catalysed by glucose-6-phosphate 1-dehydrogenase: A359_07860.
2) D-Glucono-1,5-lactone 6-phosphate => 6-Phospho-D-gluconate. D-Glucono-1,5-lactone 6-phosphate + H2O <=> 6-Phospho-D-gluconate (R02035, EC 3.1.1.31). Catalysed by 6-phosphogluconolactonase: A359_01740.
3) 6-Phospho-D-gluconate => D-Ribulose 5-phosphate. 6-Phospho-D-gluconate + NADP+ <=> D-Ribulose 5-phosphate + CO2 + NADPH + H+ (R01528, EC 1.1.1.44). Catalysed by 6-phosphogluconate dehydrogenase: A359_02330. Alternatively: 6-Phospho-D-gluconate + NAD+ <=> D-Ribulose 5-phosphate + CO2 + NADH + H+ (R10221, EC 1.1.1.343). Catalysed by 6-phosphogluconate dehydrogenase: A359_02330.
4) D-Ribulose 5-phosphate <=> D-Xylulose 5-phosphate (R01529, EC 5.1.3.1). Catalysed by ribulose-phosphate 3-epimerase: A359_07700.
5) From the product of step 3: D-Ribulose 5-phosphate <=> D-Ribose 5-phosphate. D-Ribose 5-phosphate <=> D-Ribulose 5-phosphate (R01056, EC 5.3.1.6). Catalysed by ribose 5-phosphate isomerase A: A359_04290.
6) D-Ribose 5-phosphate + D-Xylulose 5-phosphate <=> Sedoheptulose 7-phosphate + D-Glyceraldehyde 3-phosphate. Sedoheptulose 7-phosphate + D-Glyceraldehyde 3-phosphate <=> D-Ribose 5-phosphate + D-Xylulose 5-phosphate (R01641, EC 2.2.1.1). Catalysed by transketolase: A359_03860.
7) Sedoheptulose 7-phosphate + D-Glyceraldehyde 3-phosphate <=> D-Erythrose 4-phosphate + D-Fructose 6-phosphate (R08575, EC 2.2.1.2). Catalysed by transaldolase: A359_03870.
8) D-Erythrose 4-phosphate + D-Xylulose 5-phosphate <=> D-Fructose 6-phosphate + D-Glyceraldehyde 3-phosphate. D-Fructose 6-phosphate + D-Glyceraldehyde 3-phosphate <=> D-Erythrose 4-phosphate + D-Xylulose 5-phosphate (R01067, EC 2.2.1.1). Catalysed by transketolase: A359_03860.
9) D-Fructose 6-phosphate <=> alpha-D-Glucose 6-phosphate. alpha-D-Glucose 6-phosphate <=> D-Fructose 6-phosphate (R13199, EC 5.3.1.9). Catalysed by glucose-6-phosphate isomerase: A359_05610.
10) alpha-D-Glucose 6-phosphate <=> beta-D-Glucose 6-phosphate (R02739, EC 5.3.1.9). Catalysed by glucose-6-phosphate isomerase: A359_05610.

[Formaldehyde assimilation, ribulose monophosphate pathway (module M00345, partly present)]
1) D-Ribulose 5-phosphate + Formaldehyde <=> D-arabino-Hex-3-ulose 6-phosphate. Reaction R05338. No gene is listed for this step.
2) D-arabino-Hex-3-ulose 6-phosphate <=> D-Fructose 6-phosphate. Reaction R05339. No gene is listed for this step.
3) D-Fructose 6-phosphate => D-Fructose 1,6-bisphosphate. ATP + D-Fructose 6-phosphate <=> ADP + D-Fructose 1,6-bisphosphate (R00756, EC 2.7.1.11). Catalysed by 6-phosphofructokinase 1: A359_09560.
4) D-Fructose 1,6-bisphosphate <=> D-Glyceraldehyde 3-phosphate. D-Fructose 1,6-bisphosphate <=> Glycerone phosphate + D-Glyceraldehyde 3-phosphate (R01068, EC 4.1.2.13). Catalysed by fructose-bisphosphate aldolase, class II: A359_06570.

[Further reactions]
* D-Ribose 5-phosphate <=> 5-Phospho-alpha-D-ribose 1-diphosphate. ATP + D-Ribose 5-phosphate <=> AMP + 5-Phospho-alpha-D-ribose 1-diphosphate (R01049, EC 2.7.6.1). Catalysed by ribose-phosphate pyrophosphokinase: A359_04600.
* alpha-D-Glucose 6-phosphate <=> beta-D-Fructose 6-phosphate (R02740, EC 5.3.1.9). Catalysed by glucose-6-phosphate isomerase: A359_05610.
* alpha-D-Ribose 1-phosphate <=> D-Ribose 5-phosphate (R01057, EC 5.4.2.2, 5.4.2.7). Catalysed by phosphoglucomutase: A359_03060; phosphopentomutase: A359_07340.
* 2-Deoxy-D-ribose 1-phosphate <=> 2-Deoxy-D-ribose 5-phosphate (R02749, EC 5.4.2.7). Catalysed by phosphopentomutase: A359_07340.

[Modules complete in this genome]
* Pentose phosphate pathway (Pentose phosphate cycle) (M00004)
* PRPP biosynthesis, ribose-5P => PRPP (M00005)
* Pentose phosphate pathway, oxidative phase, glucose-6P => ribulose-5P (M00006)
* Pentose phosphate pathway, non-oxidative phase, fructose-6P => ribose-5P (M00007)
